# Phosphatidylinositol signaling system - Temnothorax longispinosus
KEGG pathway tln04070
Organism: Temnothorax longispinosus (Eukaryotes > Animals > Insects > Hymenoptera)
The steps and any description are KEGG's general ones. This genome's genes are matched to them by orthology.
Only part of this genome's gene assignments is listed here.
Class: Environmental Information Processing > Signal transduction

Reactions:
myo-Inositol + CDP-diacylglycerol => 1-Phosphatidyl-D-myo-inositol. CDP-diacylglycerol + myo-Inositol <=> CMP + 1-Phosphatidyl-D-myo-inositol (R01802, EC 2.7.8.11). Catalysed by CDP-diacylglycerol--inositol 3-phosphatidyltransferase: Pis (139815193).
1-Phosphatidyl-D-myo-inositol => 1,2-Diacyl-sn-glycerol + Inositol 1-phosphate. 1-Phosphatidyl-D-myo-inositol + H2O <=> Inositol 1-phosphate + 1,2-Diacyl-sn-glycerol (R03332, EC 3.1.4.11). Catalysed by phosphatidylinositol phospholipase C, gamma-1: Sl (139823161); phosphatidylinositol phospholipase C, beta: 139813874.
1,2-Diacyl-sn-glycerol => Phosphatidate. ATP + 1,2-Diacyl-sn-glycerol <=> ADP + Phosphatidate (R02240, EC 2.7.1.107). Catalysed by diacylglycerol kinase (ATP): Dgk (139808715), 139810791, 139816508, Dgkepsilon (139822916), Rdga (139825294).
Phosphatidate => CDP-diacylglycerol. CTP + Phosphatidate <=> Diphosphate + CDP-diacylglycerol (R01799, EC 2.7.7.41). Catalysed by phosphatidate cytidylyltransferase: Cds (139819702).
1-Phosphatidyl-D-myo-inositol => 1-Phosphatidyl-1D-myo-inositol 4-phosphate. ATP + 1-Phosphatidyl-D-myo-inositol <=> ADP + 1-Phosphatidyl-1D-myo-inositol 4-phosphate (R03361, EC 2.7.1.67). Catalysed by phosphatidylinositol 4-kinase A: Pi4kiiialpha (139811152); phosphatidylinositol 4-kinase type 2: Pi4kiialpha (139809092); phosphatidylinositol 4-kinase B: Fwd (139809376).
1-Phosphatidyl-1D-myo-inositol 4-phosphate => 1-Phosphatidyl-D-myo-inositol 4,5-bisphosphate. ATP + 1-Phosphatidyl-1D-myo-inositol 4-phosphate <=> ADP + 1-Phosphatidyl-D-myo-inositol 4,5-bisphosphate (R03469, EC 2.7.1.68). Catalysed by 1-phosphatidylinositol-4-phosphate 5-kinase: Pip5k59b (139825179).
1-Phosphatidyl-D-myo-inositol 4,5-bisphosphate => D-myo-Inositol 1,4,5-trisphosphate + 1,2-Diacyl-sn-glycerol. 1-Phosphatidyl-D-myo-inositol 4,5-bisphosphate + H2O <=> D-myo-Inositol 1,4,5-trisphosphate + 1,2-Diacyl-sn-glycerol (R03435, EC 3.1.4.11). Catalysed by phosphatidylinositol phospholipase C, gamma-1: Sl; phosphatidylinositol phospholipase C, beta: 139813874.
D-myo-Inositol 1,4,5-trisphosphate => 1D-myo-Inositol 1,4-bisphosphate. D-myo-Inositol 1,4,5-trisphosphate + H2O <=> 1D-myo-Inositol 1,4-bisphosphate + Orthophosphate (R03394, EC 3.1.3.56). Catalysed by inositol polyphosphate 5-phosphatase INPP5A: 5ptasei (139809080).
1D-myo-Inositol 1,4-bisphosphate => myo-Inositol 4-phosphate. 1D-myo-Inositol 1,3,4-trisphosphate + H2O <=> D-myo-Inositol 3,4-bisphosphate + Orthophosphate (R03427, EC 3.1.3.57). Catalysed by inositol polyphosphate 1-phosphatase: Ipp (139816477).
D-myo-Inositol 1,4,5-trisphosphate => 1D-myo-Inositol 1,3,4,5-tetrakisphosphate. ATP + D-myo-Inositol 1,4,5-trisphosphate <=> ADP + 1D-myo-Inositol 1,3,4,5-tetrakisphosphate (R03433, EC 2.7.1.127). Catalysed by 1D-myo-inositol-triphosphate 3-kinase: Ip3k1 (139819716).
1D-myo-Inositol 1,3,4,5-tetrakisphosphate => 1D-myo-Inositol 1,3,4-trisphosphate. 1D-myo-Inositol 1,3,4,5-tetrakisphosphate + H2O <=> 1D-myo-Inositol 1,3,4-trisphosphate + Orthophosphate (R03430, EC 3.1.3.56). Catalysed by inositol polyphosphate 5-phosphatase INPP5A: 5ptasei.
1D-myo-Inositol 1,3,4-trisphosphate => D-myo-Inositol 3,4-bisphosphate. 1D-myo-Inositol 1,4-bisphosphate + H2O <=> myo-Inositol 4-phosphate + Orthophosphate (R03393, EC 3.1.3.57). Catalysed by inositol polyphosphate 1-phosphatase: Ipp.
1D-myo-Inositol 1,3,4-trisphosphate => 1D-myo-Inositol 1,3,4,6-tetrakisphosphate. ATP + 1D-myo-Inositol 1,3,4-trisphosphate <=> ADP + 1D-myo-Inositol 1,3,4,6-tetrakisphosphate (R03429, EC 2.7.1.159). Catalysed by inositol-1,3,4-trisphosphate 5/6-kinase / inositol-tetrakisphosphate 1-kinase: 139819062.
1D-myo-Inositol 1,3,4,6-tetrakisphosphate => 1D-myo-Inositol 1,3,4,5,6-pentakisphosphate. ATP + 1D-myo-Inositol 1,3,4,6-tetrakisphosphate <=> ADP + 1D-myo-Inositol 1,3,4,5,6-pentakisphosphate (R03478, EC 2.7.1.140). Catalysed by inositol-polyphosphate multikinase: Ipk2 (139813906).
1D-myo-Inositol 1,3,4,5,6-pentakisphosphate => Phytic acid. Phytic acid + ADP <=> 1D-myo-Inositol 1,3,4,5,6-pentakisphosphate + ATP (R05202, EC 2.7.1.158). Catalysed by inositol-pentakisphosphate 2-kinase: Ipk1 (139823775).
Phytic acid => 1-Diphosinositol pentakisphosphate. ATP + Phytic acid <=> ADP + 1-Diphosinositol pentakisphosphate (R05799, EC 2.7.4.24). Catalysed by inositol-hexakisphosphate/diphosphoinositol-pentakisphosphate 1-kinase: L(1)g0196 (139823127).
5-PP-InsP5 => 1D-myo-Inositol 1,5-bis(diphosphate) 2,3,4,6-tetrakisphosphate. ATP + 5-PP-InsP5 <=> ADP + 1D-myo-Inositol 1,5-bis(diphosphate) 2,3,4,6-tetrakisphosphate (R08964, EC 2.7.4.24). Catalysed by inositol-hexakisphosphate/diphosphoinositol-pentakisphosphate 1-kinase: L(1)g0196.
1D-myo-Inositol 1,3,4,5-tetrakisphosphate => 1D-myo-Inositol 1,3,4,5,6-pentakisphosphate. ATP + 1D-myo-Inositol 1,3,4,5-tetrakisphosphate <=> ADP + 1D-myo-Inositol 1,3,4,5,6-pentakisphosphate (R10953, EC 2.7.1.151). Catalysed by inositol-polyphosphate multikinase: Ipk2.
D-myo-Inositol 1,4,5-trisphosphate => 1D-myo-Inositol 1,4,5,6-tetrakisphosphate. ATP + D-myo-Inositol 1,4,5-trisphosphate <=> ADP + 1D-myo-Inositol 1,4,5,6-tetrakisphosphate (R05800, EC 2.7.1.151). Catalysed by inositol-polyphosphate multikinase: Ipk2.
1D-myo-Inositol 1,4,5,6-tetrakisphosphate => 1D-myo-Inositol 1,3,4,5,6-pentakisphosphate. ATP + 1D-myo-Inositol 1,4,5,6-tetrakisphosphate <=> ADP + 1D-myo-Inositol 1,3,4,5,6-pentakisphosphate (R05801, EC 2.7.1.151). Catalysed by inositol-polyphosphate multikinase: Ipk2.
1-Phosphatidyl-D-myo-inositol 4,5-bisphosphate => 1-Phosphatidyl-1D-myo-inositol 4-phosphate. 1-Phosphatidyl-D-myo-inositol 4,5-bisphosphate + H2O <=> 1-Phosphatidyl-1D-myo-inositol 4-phosphate + Orthophosphate (R04404, EC 3.1.3.36). Catalysed by inositol polyphosphate 5-phosphatase INPP5B/F: Ocrl (139818396); inositol polyphosphate 5-phosphatase INPP5E: Inpp5e (139822773); synaptojanin: Synj (139808184).
1-Phosphatidyl-1D-myo-inositol 4-phosphate => 1-Phosphatidyl-1D-myo-inositol 3,4-bisphosphate. ATP + 1-Phosphatidyl-1D-myo-inositol 4-phosphate <=> ADP + 1-Phosphatidyl-1D-myo-inositol 3,4-bisphosphate (R05795, EC 2.7.1.154). Catalysed by phosphatidylinositol-4-phosphate 3-kinase: Pi3k68d (139814125); phosphoinositide-3-kinase regulatory subunit alpha/beta/delta: Pi3k21b (139816758).
1-Phosphatidyl-1D-myo-inositol 3-phosphate => 1-Phosphatidyl-D-myo-inositol. 1-Phosphatidyl-1D-myo-inositol 3-phosphate + H2O <=> 1-Phosphatidyl-D-myo-inositol + Orthophosphate (R03363, EC 3.1.3.67). Catalysed by phosphatidylinositol-3,4,5-trisphosphate 3-phosphatase and dual-specificity protein phosphatase PTEN: Pten (139808503).
1-Phosphatidyl-D-myo-inositol => 1-Phosphatidyl-1D-myo-inositol 3-phosphate. ATP + 1-Phosphatidyl-D-myo-inositol <=> ADP + 1-Phosphatidyl-1D-myo-inositol 3-phosphate (R03362, EC 2.7.1.137, 2.7.1.154). Catalysed by phosphatidylinositol 3-kinase: Pi3k59f (139819288); phosphatidylinositol-4-phosphate 3-kinase: Pi3k68d; phosphoinositide-3-kinase regulatory subunit alpha/beta/delta: Pi3k21b.
1-Phosphatidyl-1D-myo-inositol 3-phosphate => 1-Phosphatidyl-1D-myo-inositol 3,5-bisphosphate. ATP + 1-Phosphatidyl-1D-myo-inositol 3-phosphate <=> ADP + 1-Phosphatidyl-1D-myo-inositol 3,5-bisphosphate (R05802, EC 2.7.1.150). Catalysed by 1-phosphatidylinositol-3-phosphate 5-kinase: Fab1 (139813652).
1-Phosphatidyl-1D-myo-inositol 3,5-bisphosphate => 1-Phosphatidyl-1D-myo-inositol 5-phosphate. 1-Phosphatidyl-1D-myo-inositol 3,5-bisphosphate + H2O <=> 1-Phosphatidyl-1D-myo-inositol 5-phosphate + Orthophosphate (R10928, EC 3.1.3.95). Catalysed by myotubularin-related protein 1/2: Mtm (139810497); myotubularin-related protein 3/4: 139816906; myotubularin-related protein 6/7/8: Mtmr6 (139814503); myotubularin-related protein 14: Edtp (139819905).
1-Phosphatidyl-1D-myo-inositol 5-phosphate => 1-Phosphatidyl-D-myo-inositol 4,5-bisphosphate. ATP + 1-Phosphatidyl-1D-myo-inositol 5-phosphate <=> ADP + 1-Phosphatidyl-D-myo-inositol 4,5-bisphosphate (R05803, EC 2.7.1.149). Catalysed by 1-phosphatidylinositol-5-phosphate 4-kinase: Pip4k (139815205).
1-Phosphatidyl-D-myo-inositol 4,5-bisphosphate => Phosphatidylinositol-3,4,5-trisphosphate. ATP + 1-Phosphatidyl-D-myo-inositol 4,5-bisphosphate <=> ADP + Phosphatidylinositol-3,4,5-trisphosphate (R04545, EC 2.7.1.153). Catalysed by phosphatidylinositol-4,5-bisphosphate 3-kinase catalytic subunit alpha/beta/delta: Pi3k92e (139812458); phosphoinositide-3-kinase regulatory subunit alpha/beta/delta: Pi3k21b.
Phosphatidylinositol-3,4,5-trisphosphate => 1-Phosphatidyl-D-myo-inositol 4,5-bisphosphate. Phosphatidylinositol-3,4,5-trisphosphate + H2O <=> 1-Phosphatidyl-D-myo-inositol 4,5-bisphosphate + Orthophosphate (R04513, EC 3.1.3.67). Catalysed by phosphatidylinositol-3,4,5-trisphosphate 3-phosphatase and dual-specificity protein phosphatase PTEN: Pten.
Phosphatidylinositol-3,4,5-trisphosphate => 1-Phosphatidyl-1D-myo-inositol 3,4-bisphosphate. Phosphatidylinositol-3,4,5-trisphosphate + H2O <=> 1-Phosphatidyl-1D-myo-inositol 3,4-bisphosphate + Orthophosphate (R09827, EC 3.1.3.36). Catalysed by inositol polyphosphate 5-phosphatase INPP5B/F: Ocrl; inositol polyphosphate 5-phosphatase INPP5E: Inpp5e; synaptojanin: Synj.
1-Phosphatidyl-1D-myo-inositol 4-phosphate => 1,2-Diacyl-sn-glycerol + 1D-myo-Inositol 1,4-bisphosphate. 1-Phosphatidyl-1D-myo-inositol 4-phosphate + H2O <=> 1D-myo-Inositol 1,4-bisphosphate + 1,2-Diacyl-sn-glycerol (R10952, EC 3.1.4.11). Catalysed by phosphatidylinositol phospholipase C, gamma-1: Sl; phosphatidylinositol phospholipase C, beta: 139813874.
1-Phosphatidyl-1D-myo-inositol 4-phosphate => 1-Phosphatidyl-D-myo-inositol. 1-Phosphatidyl-1D-myo-inositol 4-phosphate + H2O <=> 1-Phosphatidyl-D-myo-inositol + Orthophosphate (R11680, EC 3.1.3.-). Catalysed by phosphatidylinositol 4-phosphatase: Sac1 (139809489); phosphatidylinositol 4-phosphatase: Sp3 (139807919).
1-Phosphatidyl-D-myo-inositol => 1-Phosphatidyl-1D-myo-inositol 5-phosphate. ATP + 1-Phosphatidyl-D-myo-inositol <=> ADP + 1-Phosphatidyl-1D-myo-inositol 5-phosphate (R10951, EC 2.7.1.150). Catalysed by 1-phosphatidylinositol-3-phosphate 5-kinase: Fab1.

Other genes on the map:
139808316: calmodulin-like protein 4 [K02183]
139810578: calmodulin [K02183]
Pkc53e (139810403): classical protein kinase C alpha type [K02677; EC 2.7.11.13]
139817172: inositol 1,4,5-triphosphate receptor type 1 [K04958]
139815848: Golgi-resident PAP phosphatase [K15759; EC 3.1.3.7]
